Organism: Knoellia koreensis. Proteins placed by automatic annotation (unreviewed entries).

Member: pyridoxal 5'-phosphate synthase (glutamine hydrolyzing) (EC 4.3.3.6). Genes: pdxS (HJG52_03415, A0A849HEL1)
  aldehydo-D-ribose 5-phosphate + D-glyceraldehyde 3-phosphate + L-glutamine = pyridoxal 5'-phosphate + L-glutamate + phosphate + 3 H2O + H(+) [RHEA:31507]
Member: pyridoxal 5'-phosphate synthase (glutamine hydrolyzing) (EC 4.3.3.6); glutaminase (EC 3.5.1.2). Genes: pdxT (HJG52_03395, A0A849H5I8)
  aldehydo-D-ribose 5-phosphate + D-glyceraldehyde 3-phosphate + L-glutamine = pyridoxal 5'-phosphate + L-glutamate + phosphate + 3 H2O + H(+) [RHEA:31507]
  L-glutamine + H2O = L-glutamate + NH4(+) [RHEA:15889]

Pathway: pyridoxal 5'-phosphate biosynthesis (cofactor biosynthesis) in Knoellia koreensis.
